Aminoacyl-tRNA synthetases in Staphylococcus aureus sub aureus N315

Genome GCF_000009645.1 (Bacilli); 22 of 26 orthologous groups present.

- AlaS, Alanyl-tRNA synthetase (COG0013; EC 6.1.1.7): SA_RS08150 (WP_000734075.1, 876 aa)
- AsnS, Aspartyl/asparaginyl-tRNA synthetase (COG0017; EC 6.1.1.22): SA_RS07290 (WP_000858779.1, 430 aa)
- ArgS, Arginyl-tRNA synthetase (COG0018; EC 6.1.1.19): SA_RS03265 (WP_001021144.1, 553 aa)
- AspS, Aspartyl-tRNA synthetase (COG0173; EC 6.1.1.12): SA_RS08210 (WP_000044799.1, 588 aa)
- CysS, Cysteinyl-tRNA synthetase (COG0215; EC 6.1.1.16): SA_RS02870 (WP_000631969.1, 466 aa)
- GatA, Asp-tRNAAsn/Glu-tRNAGln amidotransferase A subunit or related amidase (COG0154; EC 6.3.5.7): SA_RS09855 (WP_000027919.1, 485 aa)
- GatB, Asp-tRNAAsn/Glu-tRNAGln amidotransferase B subunit (COG0064): SA_RS09850 (WP_000545370.1, 475 aa)
- GatC, Asp-tRNAAsn/Glu-tRNAGln amidotransferase C subunit (COG0721): SA_RS09860 (WP_000170162.1, 100 aa)
- GRS1, Glycyl-tRNA synthetase (COG0423; EC 6.1.1.14): SA_RS07880 (WP_001030080.1, 463 aa)
- HisS, Histidyl-tRNA synthetase (COG0124; EC 6.1.1.21): SA_RS08215 (WP_000590826.1, 420 aa)
- IleS, Isoleucyl-tRNA synthetase (COG0060; EC 6.1.1.5): SA_RS05895 (WP_000384691.1, 917 aa)
- LeuS, Leucyl-tRNA synthetase (COG0495; EC 6.1.1.4): SA_RS08900 (WP_001557386.1, 805 aa)
- LysU, Lysyl-tRNA synthetase (class II) (COG1190; EC 6.1.1.6): SA_RS02735 (WP_001288202.1, 495 aa)
- MetG, Methionyl-tRNA synthetase (COG0143; EC 6.1.1.10): SA_RS02585 (WP_001051129.1, 657 aa)
- PheS, Phenylalanyl-tRNA synthetase alpha subunit (COG0016; EC 6.1.1.20): SA_RS05585 (WP_000003566.1, 352 aa)
- PheT, Phenylalanyl-tRNA synthetase beta subunit (COG0072; EC 6.1.1.20): SA_RS05590 (WP_000908969.1, 800 aa)
- ProS, Prolyl-tRNA synthetase (COG0442; EC 6.1.1.15): SA_RS06265 (WP_000814094.1, 567 aa)
- SerS, Seryl-tRNA synthetase (COG0172; EC 6.1.1.11): SA_RS00185 (WP_000884332.1, 428 aa)
- TrpS, Tryptophanyl-tRNA synthetase (COG0180; EC 6.1.1.2): SA_RS04845 (WP_000448934.1, 329 aa)
- TyrS, Tyrosyl-tRNA synthetase (COG0162; EC 6.1.1.1): SA_RS08735 (WP_000186029.1, 420 aa)
- ThrS, Threonyl-tRNA synthetase (COG0441; EC 6.1.1.3): SA_RS08480 (WP_000435143.1, 645 aa)
- ValS, Valyl-tRNA synthetase (COG0525; EC 6.1.1.9): SA_RS08375 (WP_000425353.1, 876 aa)
Not found in this genome: GlyS (COG0751), GlyQ (COG0752), LysS (COG1384), SepRS (COG2024)
